MapMan bin: Lipid metabolism > lipid trafficking
Species: Helianthus annuus
Database: MapMan bin assignment (PLAZA 5.0)
Identifier: 5.8
Parent bin: Lipid metabolism
Child terms with annotated genes: Lipid metabolism > lipid trafficking > endoplasmic reticulum-plasma membrane lipid transfer (10); Lipid metabolism > lipid trafficking > endoplasmic reticulum-plastid lipid transfer (44); Lipid metabolism > lipid trafficking > fatty acid export protein (FAX) (8); Lipid metabolism > lipid trafficking > peroxisomal fatty acid transporter (PXA1) (1); Lipid metabolism > lipid trafficking > fatty acid transporter (ABCA) (1)

Lipid metabolism > lipid trafficking > endoplasmic reticulum-plasma membrane lipid transfer (10):
- HanXRQChr03g0093041
- HanXRQChr04g0106011
- HanXRQChr05g0145281
- HanXRQChr08g0218811
- HanXRQChr12g0368731
- HanXRQChr13g0387181
- HanXRQChr13g0400151
- HanXRQChr13g0423231
- HanXRQChr15g0478761
- HanXRQChr17g0544231

Lipid metabolism > lipid trafficking > endoplasmic reticulum-plastid lipid transfer (44):
- HanXRQChr01g0000591
- HanXRQChr01g0003251
- HanXRQChr01g0006321
- HanXRQChr01g0020601
- HanXRQChr02g0031781
- HanXRQChr02g0033051
- HanXRQChr03g0075421
- HanXRQChr03g0078051
- HanXRQChr03g0078711
- HanXRQChr03g0080301
- HanXRQChr04g0094911
- HanXRQChr04g0095021
- HanXRQChr04g0095211
- HanXRQChr04g0095361
- HanXRQChr04g0105251
- HanXRQChr04g0105561
- HanXRQChr04g0126391
- HanXRQChr05g0141761
- HanXRQChr05g0151661
- HanXRQChr06g0167121
- HanXRQChr07g0199001
- HanXRQChr08g0209121
- HanXRQChr08g0214591
- HanXRQChr09g0254641
- HanXRQChr09g0260621
- HanXRQChr09g0264471
- HanXRQChr10g0315741
- HanXRQChr11g0321971
- HanXRQChr11g0326021
- HanXRQChr12g0365251
- HanXRQChr12g0371201
- HanXRQChr12g0379691
- HanXRQChr12g0380031
- HanXRQChr12g0382441
- HanXRQChr13g0404361
- HanXRQChr13g0408881
- HanXRQChr13g0409591
- HanXRQChr14g0445761
- HanXRQChr15g0477781
- HanXRQChr16g0528481
- HanXRQChr17g0535781
- HanXRQChr17g0536311
- HanXRQChr17g0547821
- HanXRQChr17g0547961

Lipid metabolism > lipid trafficking > fatty acid export protein (FAX) (8):
- HanXRQChr01g0008311
- HanXRQChr06g0181041
- HanXRQChr08g0209421
- HanXRQChr09g0242141
- HanXRQChr10g0298201
- HanXRQChr11g0336191
- HanXRQChr13g0422971
- HanXRQChr16g0510491

Lipid metabolism > lipid trafficking > peroxisomal fatty acid transporter (PXA1) (1):
HanXRQChr03g0087081

Lipid metabolism > lipid trafficking > fatty acid transporter (ABCA) (1):
- HanXRQChr02g0043111
